UDP-alpha-D-xylose biosynthesis in Halopenitus persicus

Class: Nucleotide-sugar biosynthesis. Proteins placed by automatic annotation (unreviewed entries).

Other members. Genes: SAMN05216564_104310 (A0A1H3J0I5), SAMN05216564_10942 (A0A1H3MCA2), SAMN05216564_1203 (A0A1H3P5T3)
